CMP-3-deoxy-D-manno-octulosonate biosynthesis in Roseateles puraquae

Class: Nucleotide-sugar biosynthesis. Proteins placed by automatic annotation (unreviewed entries).

Sub-pathway: CMP-3-deoxy-D-manno-octulosonate from 3-deoxy-D-manno-octulosonate and CTP
Step 1 of 1: 3-deoxy-manno-octulosonate cytidylyltransferase (EC 2.7.7.38). Genes: kdsB (CDO81_10805, A0A254NGN2)
  3-deoxy-alpha-D-manno-oct-2-ulosonate + CTP = CMP-3-deoxy-beta-D-manno-octulosonate + diphosphate [RHEA:23448]
